Pathway: Valine, leucine and isoleucine biosynthesis - Amycolatopsis nalaikhensis
KEGG pathway anw00290
Organism: Amycolatopsis nalaikhensis (Prokaryotes > Bacteria > Actinomycetota > Amycolatopsis)
Genes are placed on KEGG's reference pathway by orthology. The organism may not use every step.
Only part of this genome's gene assignments is listed here.
Class: Metabolism > Amino acid metabolism

[Valine/isoleucine biosynthesis, pyruvate => valine / 2-oxobutanoate => isoleucine (module M00019, complete in this genome)]
(1) Pyruvate => (S)-2-Acetolactate. (S)-2-Acetolactate + CO2 <=> 2 Pyruvate (R00226, EC 2.2.1.6). Catalysed by acetolactate synthase I/II/III large subunit: QP939_15000; acetolactate synthase I/III small subunit: ilvN (QP939_02410).
(2) (S)-2-Acetolactate <=> 3-Hydroxy-3-methyl-2-oxobutanoic acid (R05071, EC 1.1.1.86). Catalysed by ketol-acid reductoisomerase: ilvC (QP939_02405), ilvC (QP939_15010).
(3) 3-Hydroxy-3-methyl-2-oxobutanoic acid <=> (R)-2,3-Dihydroxy-3-methylbutanoate. (R)-2,3-Dihydroxy-3-methylbutanoate + NADP+ <=> 3-Hydroxy-3-methyl-2-oxobutanoic acid + NADPH + H+ (R04440, EC 1.1.1.86). Catalysed by ketol-acid reductoisomerase: ilvC.
  Alternative to steps 2-3: (S)-2-Acetolactate => (R)-2,3-Dihydroxy-3-methylbutanoate. (R)-2,3-Dihydroxy-3-methylbutanoate + NADP+ <=> (S)-2-Acetolactate + NADPH + H+ (R04439, EC 1.1.1.86). Catalysed by ketol-acid reductoisomerase: ilvC.
(4) (R)-2,3-Dihydroxy-3-methylbutanoate => 3-Methyl-2-oxobutanoic acid. (R)-2,3-Dihydroxy-3-methylbutanoate <=> 3-Methyl-2-oxobutanoic acid + H2O (R04441, EC 4.2.1.9). Catalysed by dihydroxy-acid dehydratase: ilvD (QP939_02425), ilvD (QP939_25485), ilvD (QP939_46370).
(5) 3-Methyl-2-oxobutanoic acid => L-Valine. Reaction R01214.
(6) New starting compound: 2-Oxobutanoate => (S)-2-Aceto-2-hydroxybutanoate. Pyruvate + 2-Oxobutanoate <=> (S)-2-Aceto-2-hydroxybutanoate + CO2 (R08648, EC 2.2.1.6). Catalysed by acetolactate synthase I/II/III large subunit: QP939_15000; acetolactate synthase I/III small subunit: ilvN.
(7) (S)-2-Aceto-2-hydroxybutanoate <=> (R)-3-Hydroxy-3-methyl-2-oxopentanoate (R05069, EC 1.1.1.86). Catalysed by ketol-acid reductoisomerase: ilvC.
(8) (R)-3-Hydroxy-3-methyl-2-oxopentanoate <=> (R)-2,3-Dihydroxy-3-methylpentanoate. (R)-2,3-Dihydroxy-3-methylpentanoate + NADP+ <=> (R)-3-Hydroxy-3-methyl-2-oxopentanoate + NADPH + H+ (R05068, EC 1.1.1.86). Catalysed by ketol-acid reductoisomerase: ilvC.
(9) (R)-2,3-Dihydroxy-3-methylpentanoate => (S)-3-Methyl-2-oxopentanoic acid. (R)-2,3-Dihydroxy-3-methylpentanoate <=> (S)-3-Methyl-2-oxopentanoic acid + H2O (R05070, EC 4.2.1.9). Catalysed by dihydroxy-acid dehydratase: ilvD.
(10) (S)-3-Methyl-2-oxopentanoic acid => L-Isoleucine. Reaction R02199.

[Leucine biosynthesis, 2-oxoisovalerate => 2-oxoisocaproate (module M00432, complete in this genome)]
(1) 3-Methyl-2-oxobutanoic acid + Acetyl-CoA => alpha-Isopropylmalate. alpha-Isopropylmalate + CoA <=> Acetyl-CoA + 3-Methyl-2-oxobutanoic acid + H2O (R01213, EC 2.3.3.13). Catalysed by 2-isopropylmalate synthase: leuA (QP939_16360).
(2) alpha-Isopropylmalate <=> (2R,3S)-3-Isopropylmalate. alpha-Isopropylmalate <=> 2-Isopropylmaleate + H2O (R03968, EC 4.2.1.33). Catalysed by 3-isopropylmalate/(R)-2-methylmalate dehydratase small subunit: leuD (QP939_02245). Then: (2R,3S)-3-Isopropylmalate <=> 2-Isopropylmaleate + H2O (R04001, EC 4.2.1.33). Catalysed by 3-isopropylmalate/(R)-2-methylmalate dehydratase small subunit: leuD.
(3) (2R,3S)-3-Isopropylmalate => 4-Methyl-2-oxopentanoate. Reaction R04426 then R01652.

[Further reactions]
  L-Threonine => 2-Oxobutanoate. L-Threonine <=> 2-Oxobutanoate + Ammonia (R00996, EC 4.3.1.19). Catalysed by threonine dehydratase: QP939_31880.
  (R)-2-Methylmalate => 2-Methylmaleate. (R)-2-Methylmalate <=> 2-Methylmaleate + H2O (R03896, EC 4.2.1.35). Catalysed by 3-isopropylmalate/(R)-2-methylmalate dehydratase small subunit: leuD.
  2-Methylmaleate => D-erythro-3-Methylmalate. 2-Methylmaleate + H2O <=> D-erythro-3-Methylmalate (R03898, EC 4.2.1.35). Catalysed by 3-isopropylmalate/(R)-2-methylmalate dehydratase small subunit: leuD.

[Modules complete in this genome]
  Valine/isoleucine biosynthesis, pyruvate => valine / 2-oxobutanoate => isoleucine (M00019)
  Isoleucine biosynthesis, threonine => 2-oxobutanoate => isoleucine (M00570)
  Leucine biosynthesis, 2-oxoisovalerate => 2-oxoisocaproate (M00432)
